WRKY17 targets
Arabidopsis thaliana, PlantRegMap

Transcription factor gene: AT2G24570
Family: WRKY
Product: WRKY DNA-binding protein 17
Method: promoter scan with the factor's binding motif, no further support

Genes with the motif in their promoter (665):
AT5G66050, AT3G59695, AT1G28950, MES13, AT2G33970, AT3G55410, AT5G02370, FCLY, PPI2, AT3G60790, AT4G20620, FUR1, EML3, HCF153, AT2G07362, AT1G66090, AT5G46780, AT1G74990, AT4G20650, AT1G27180, MIPS3, AT1G63860, AT5G03370, AT2G20562, NST-K1,
AT5G43230, NRPD2B, AT5G25860, AT1G28510, AT3G04854, AT2G36695, CARA, TUA4, AT5G03944, ABCG42, AT3G52710, AT2G31425, KAT3, AT1G68470, CYP704A2, AT3G48200, AT3G50022, AT3G20590, AT5G38610, RSW3, FUT10, AT5G58720, AT4G25740, RLP13, AT4G20570,
AT5G37210, AT2G33780, AT4G32680, AT1G61470, CBL7, AT5G24940, emb2739, GLP10, AT5G19490, AT5G46260, AT3G12030, AT1G45015, AT5G25440, AT3G47543, AT1G28830, SYP42, AT2G19790, AT3G26870, ATSPO11-1, POB1, UPS5, AT5G28295, TOM22-V, FKF1, AT4G02540,
AT1G49790, DG1, AT2G27610, CYP705A22, PSF1, AT5G44585, AT3G21990, AT3G43890, LACS4, ATMND1, HLECRK, AT1G22570, AT3G22850, AT1G33250, AT1G63530, AT1G56380, AT5G39850, AT4G36960, RALFL33, AT5G18780, ERF11, AT5G52815, AT2G40113, AT2G46915, AT1G55830,
LUH, AT1G10745, AT1G30540, AT5G24100, AT3G50845, AT2G36255, AT5G48440, CYP76C4, AT1G02410, AT3G13500, AT3G47050, AT5G11500, AT4G20640, AT3G03570, AT3G27420, AT1G31220, AT5G58820, AT1G22330, AT4G20530, AT2G30020, ALF5, AT5G03020, SHB1, AT1G34050, RPA70D,
AT3G51440, AT2G34080, AT4G20630, SKIP, MLO6, ABCG43, RTL1, CRK34, SCRL21, AT4G34180, AT1G16930, AT3G12050, CYT1, AT1G54450, AT3G03280, AT1G72060, AT1G33612, AT1G53350, AT1G53610, AT5G07620, AT2G37680, EIF4B1, AT5G51570, DOF2, AT5G47600,
AT1G75870, AT1G14820, SIG2, AT5G45430, AT3G57480, AT4G08360, FAMT, AT3G55252, AT4G39170, AT1G30550, AT3G57640, AT5G44568, AT3G52105, UMAMIT37, AT1G53325, LCR82, DL1C, AT3G50860, NUDX27, AT4G22850, AT3G33393, AT3G09490, LHCB3, EDA7, SCPL19,
PAP6, AT1G65486, AT1G72870, AT3G54925, AT2G03130, CRK11, AT1G27470, AT1G65850, AT1G59950, AT1G61460, E2F1, AT5G45428, AT5G35930, AT3G19690, CYCT1;3, AT1G76120, OTP86, EDE1, SNRK2.7, AT5G59680, AT4G22980, FBH1, BBX8, AT5G19750, AT5G16170,
LOV1, GFAT, AT2G29679, AGP26, XBAT32, AT4G13130, AT3G17070, AT5G61470, AT1G71170, AT1G24485, PROPEP3, AT5G51270, AT3G20380, AT1G63230, CARB, AT3G08610, AT3G03560, CYP705A12, AT5G65250, AT2G33847, AT5G10830, CYP71B5, AT2G35810, HB26, AT4G26550,
LIL3:1, AT5G10820, IKU2, AT4G20550, AT5G09300, AT3G50180, CAT9, SAE2, AT4G16500, AT3G18790, CYP705A9, AT4G20580, AT3G51340, AT2G33140, AT5G02680, AT2G30840, ACO2, AT1G53366, AT4G20670, SDH2-3, LUL3, RAD50, AT3G17225, AT3G50210, AT4G30150,
AT1G76330, BPEp, AT2G46380, AT1G64680, AT3G44400, AT3G17780, AT1G29179, AT3G48070, AT3G09480, AT2G30660, AT4G11393, AT4G24840, AT4G20680, AT3G07510, AT5G43960, AT4G27640, AT3G01740, AT3G57000, AT4G18460, AT4G20590, AT1G63740, AT5G54370, AT1G28800, AT1G18335, AT4G11630,
AT3G46170, AT1G56540, AT4G00955, AT3G43290, CYP705A5, AT5G09630, AT3G58910, PFK5, U2.2, AT3G06125, AT1G63750, AT2G48000, AT1G65870, AT3G63050, AT2G27780, AT2G45500, AT1G02405, AT3G53270, NodGS, AT1G19710, KCS7, AT3G50190, AT5G49410, ARFD1B, AT5G22560,
AT3G52060, RTL2, EDA11, AT1G20420, APRL5, AT5G50130, AT2G16530, AT1G16430, CSLD2, AT5G53940, AT1G28740, AT1G20410, RLP9, MOT1, AT1G12030, UGT72B3, AT5G48780, RPL4, AT2G33890, AT3G46270, AT4G15070, UBC33, AT1G75860, AT5G19221, AT4G32360,
TIM13, AT2G22030, CYP705A32, GRP4, CYP705A8, AT5G41140, AT3G49540, AT4G07390, AT1G10340, AT5G53360, ABCI12, STE1, WRKY15, PUP8, AT1G69900, UXS3, AT1G33880, AT4G18205, CRK10, CM2, CER2, AT4G11440, AT5G01445, AT1G45229, AT2G04680,
NAC062, AT3G63360, XEG113, AT5G51410, AT4G09090, AT1G22550, DABB1, AT1G10180, AT1G02360, SUMO3, AT4G02200, sks4, COPT5, AT5G40510, AT3G27416, AT1G14960, QWRF6, AT1G33080, AT5G27238, LECRKA4.1, SOT12, AT1G16225, AT3G22000, AT1G33900, HSD7,
AT1G51823, AT4G31985, AT4G28380, AT2G32170, MLO14, AT1G27890, AT2G44800, AT1G55440, AT5G53910, MC2, AT1G58808, AT1G28790, AT5G44830, AT2G33910, AT1G19390, AT1G54200, AT3G45180, AT3G14740, CYP81D7, AT4G20600, RPL12-C, SCRL19, AT5G62200, AT4G39560, WRKY19,
NUDT5, SCRL12, PH1, GSTU5, AT5G13030, AT1G45236, AT3G45450, AT3G22030, AT3G62080, AT5G36925, AT1G55750, AT5G55950, AT5G25270, AT1G56180, MAPKKK14, CYP705A33, RGXT2, AT3G47090, AT5G47980, AT5G14020, AT3G26860, AT3G27640, AT4G19460, AT1G31080, HEXO1,
AT1G07310, AT4G16195, DAR6, LCR39, AT1G45240, AT1G30910, AT5G08450, LPA1, ACLA-1, AT3G51330, AT5G51180, AT4G12010, AT2G16595, RGF7, EMB1290, AT5G60760, AT3G25510, AT5G66240, SIEL, AT1G72860, ILL3, AT4G16162, AT2G46780, AT4G13860, RPM1,
AT1G28850, NARA5, UMAMIT45, LCR29, SDH6, AT5G25450, AT5G44940, AT3G04721, OASA2, AT4G18465, AT1G27480, AT4G24090, AT4G34330, AT3G14490, AT2G36180, AT5G17540, GSTU10, AT2G28270, MAP2A, AT1G20875, AT3G07070, AT5G08460, ZTL, FLA14, AT4G38480,
AT3G22057, AT4G17486, AT2G44360, AT4G03460, ACBP5, AT4G16355, AT1G61400, PP2-B6, ATSAC1B, AT1G45238, AT1G28750, AT4G18000, GLB3, AT1G53635, MVD1, AT2G21850, HSD4, AT2G22426, AT5G60320, AT5G63830, EDA8, AT3G22053, SSL3, AT1G28930, AT5G20660,
INT4, AT5G07770, CYP81D3, AT1G48080, emb1513, AT5G25422, AT1G05575, AT1G28860, PP2-A3, CYP71A20, AT2G28990, AT3G43280, AT3G46140, AT2G44200, ckl4, AT1G28940, AT5G11880, ABCB22, AT1G20870, AT1G12510, AT3G25400, AT5G39090, AT1G50180, AT1G48220, AT1G48070,
AT1G33475, AT3G58610, AT5G03390, AT1G19430, EMB3147, AT2G43560, AT1G01670, AT1G77190, AT1G03290, AT1G53330, HVA22C, CAT8, AT4G33620, AT5G44910, AT2G33940, AT1G61575, AT1G70810, AT3G47550, PDE149, AT3G58600, AT5G51400, AT1G73490, VIP5, AT5G39770, AT5G33330,
KAC1, AT3G23325, AGL87, AT2G37780, AT1G69980, AT2G37120, AT1G15810, AT5G03380, AT2G15327, AT4G20610, GLOX1, PRL, CLL1, Cand6, AT5G02670, AT5G48770, EMB3137, NCS1, PDE334, TBL10, UGT71D1, AT3G27845, SRS2, La1, EPC1,
CYP705A13, AT5G35740, AT5G27010, NUDT22, EMB2016, AT2G29220, POLA2, AT1G28840, AT1G53625, AT2G39410, AT1G78500, AT2G04090, AT3G59926, AT2G45920, AT2G03630, AT3G46020, CAT2, AT4G20540, AT1G30720, ARF1, BIA1, AT1G44020, AT3G13228, CYCD2;1, MS2,
AT1G53633, PLDBETA1, ADR1-L1, AT1G32280, AT4G20560, AT1G35040, AT3G44800, AT5G35510, AT5G53990, AT5G59500, AT5G17970, AT4G03945, AT5G55600, AT1G55980, AT4G23515, AT1G28990, EDA3, TOP3A, AT3G05727, AT3G04550, AT5G25970, AT2G42020, HCEF1, AT1G07470, AT5G07650,
AT1G24240, AT3G59880, AT3G20430, MRPL11, AT3G17500, AT1G53370, ProT3, WAKL4, MKS1, RL5, AT3G58920, AT1G28720, MIR407, MIR173, PP2-B5, AT2G27590, AT3G62160, AT5G19230, FAP2, AT1G28900, AT3G12650, CYP71A14, AT1G59171, AT3G22060, AT5G55610,
AT1G28730, AT5G24040, AT3G15357, SPT42, AT3G24190, AT3G52070, AT5G10880, AT2G36600, UREG, AT2G41810, AT1G23510, AT5G27020, AT1G36980, AT5G18360, AT1G78190
